A KEGG organism pathway
Organism: Neopusillimonas aestuarii (Prokaryotes > Bacteria > Betaproteobacteria > Neopusillimonas)
Projected from a reference pathway through KEGG orthologs, so not all of it need apply to this organism.

## Reaction sequence 1
1) UDP => dUDP. dUDP + Thioredoxin disulfide + H2O <=> Thioredoxin + UDP (R02018, EC 1.17.4.1). Catalysed by ribonucleoside-diphosphate reductase alpha chain: G9Q38_06080; ribonucleoside-diphosphate reductase beta chain: G9Q38_06075.
2) dUDP <=> dUTP. ATP + dUDP <=> ADP + dUTP (R02331, EC 2.7.4.6). Catalysed by nucleoside-diphosphate kinase: ndk (G9Q38_12255).
3) dUTP => dUMP. dUTP + H2O <=> dUMP + Diphosphate (R02100, EC 3.6.1.23). Catalysed by dUTP diphosphatase: dut (G9Q38_09785).
4) dUMP => dTMP. dUMP + 5,10-Methylenetetrahydrofolate <=> Dihydrofolate + dTMP (R02101, EC 2.1.1.45). Catalysed by thymidylate synthase: G9Q38_14555.
5) dTMP => dTDP. ATP + dTMP <=> ADP + dTDP (R02094, EC 2.7.4.9). Catalysed by dTMP kinase: G9Q38_10845.
6) dTDP <=> dTTP. ATP + dTDP <=> ADP + dTTP (R02093, EC 2.7.4.6). Catalysed by nucleoside-diphosphate kinase: ndk.

## Reaction sequence 2
1) UMP <=> UDP. ATP + UMP <=> ADP + UDP (R00158, EC 2.7.4.22). Catalysed by uridylate kinase: G9Q38_11240.
2) UDP <=> UTP. ATP + UDP <=> ADP + UTP (R00156, EC 2.7.4.6). Catalysed by nucleoside-diphosphate kinase: ndk.
3) UTP => CTP. ATP + UTP + Ammonia <=> ADP + Orthophosphate + CTP (R00571, EC 6.3.4.2). Catalysed by CTP synthase: G9Q38_08195. Alternatively: ATP + UTP + L-Glutamine + H2O <=> ADP + Orthophosphate + CTP + L-Glutamate (R00573, EC 6.3.4.2). Catalysed by CTP synthase: G9Q38_08195.
4) CTP <=> CDP. ATP + CDP <=> ADP + CTP (R00570, EC 2.7.4.6). Catalysed by nucleoside-diphosphate kinase: ndk.

## Reaction sequence 3
1) ADP => dADP. dADP + Thioredoxin disulfide + H2O <=> Thioredoxin + ADP (R02017, EC 1.17.4.1). Catalysed by ribonucleoside-diphosphate reductase alpha chain: G9Q38_06080; ribonucleoside-diphosphate reductase beta chain: G9Q38_06075.
2) dADP => dATP. ATP + dADP <=> ADP + dATP (R01137, EC 2.7.4.6). Catalysed by nucleoside-diphosphate kinase: ndk.
3) New starting compound: GDP => dGDP. dGDP + Thioredoxin disulfide + H2O <=> GDP + Thioredoxin (R02019, EC 1.17.4.1). Catalysed by ribonucleoside-diphosphate reductase alpha chain: G9Q38_06080; ribonucleoside-diphosphate reductase beta chain: G9Q38_06075.
4) dGDP => dGTP. ATP + dGDP <=> ADP + dGTP (R01857, EC 2.7.4.6). Catalysed by nucleoside-diphosphate kinase: ndk.
5) New starting compound: CDP => dCDP. dCDP + Thioredoxin disulfide + H2O <=> Thioredoxin + CDP (R02024, EC 1.17.4.1). Catalysed by ribonucleoside-diphosphate reductase alpha chain: G9Q38_06080; ribonucleoside-diphosphate reductase beta chain: G9Q38_06075.
6) dCDP <=> dCTP. ATP + dCDP <=> ADP + dCTP (R02326, EC 2.7.4.6). Catalysed by nucleoside-diphosphate kinase: ndk.
7) New starting compound: UDP => dUDP. Reaction R02018 (G9Q38_06080, G9Q38_06075), as in step 1 of reaction sequence 1.
8) dUDP <=> dUTP. Reaction R02331 (ndk), as in step 2 of reaction sequence 1.

## Reaction sequence 4
1) L-Glutamine => Carbamoyl phosphate. 2 ATP + L-Glutamine + HCO3- + H2O <=> 2 ADP + Orthophosphate + L-Glutamate + Carbamoyl phosphate (R00575, EC 6.3.5.5). Catalysed by carbamoyl-phosphate synthase large subunit: carB (G9Q38_13655); carbamoyl-phosphate synthase small subunit: carA (G9Q38_13660).
2) Carbamoyl phosphate => N-Carbamoyl-L-aspartate. Carbamoyl phosphate + L-Aspartate <=> Orthophosphate + N-Carbamoyl-L-aspartate (R01397, EC 2.1.3.2). Catalysed by aspartate carbamoyltransferase catalytic subunit: G9Q38_11930.
3) N-Carbamoyl-L-aspartate <=> (S)-Dihydroorotate. (S)-Dihydroorotate + H2O <=> N-Carbamoyl-L-aspartate (R01993, EC 3.5.2.3). Catalysed by dihydroorotase: pyrC (G9Q38_14000).
4) (S)-Dihydroorotate <=> Orotate. (S)-Dihydroorotate + Quinone <=> Orotate + Hydroquinone (R01868, EC 1.3.5.2). Catalysed by dihydroorotate dehydrogenase: G9Q38_07015.
5) Orotate + 5-Phospho-alpha-D-ribose 1-diphosphate <=> Orotidine 5'-phosphate. Orotidine 5'-phosphate + Diphosphate <=> Orotate + 5-Phospho-alpha-D-ribose 1-diphosphate (R01870, EC 2.4.2.10). Catalysed by orotate phosphoribosyltransferase: pyrE (G9Q38_15105).
6) Orotidine 5'-phosphate => UMP. Orotidine 5'-phosphate <=> UMP + CO2 (R00965, EC 4.1.1.23). Catalysed by orotidine-5'-phosphate decarboxylase: pyrF (G9Q38_14330).

## Further reactions
(Z)-3-Ureidoacrylate peracid => (Z)-3-Peroxyaminoacrylate. (Z)-3-Ureidoacrylate peracid + H2O <=> (Z)-3-Peroxyaminoacrylate + Carbamate (R09947, EC 3.5.1.110). Catalysed by ureidoacrylate peracid hydrolase: G9Q38_00375, G9Q38_00435, G9Q38_02625, G9Q38_02655, G9Q38_02990.
Uracil => UMP. UMP + Diphosphate <=> Uracil + 5-Phospho-alpha-D-ribose 1-diphosphate (R00966, EC 2.4.2.9). Catalysed by uracil phosphoribosyltransferase: upp (G9Q38_06620).
UMP => Uridine. UMP + H2O <=> Uridine + Orthophosphate (R00963, EC 3.1.3.5). Catalysed by 5'/3'-nucleotidase: surE (G9Q38_10885).
dUMP => dUDP. ATP + dUMP <=> ADP + dUDP (R02098, EC 2.7.4.9). Catalysed by dTMP kinase: G9Q38_10845.
dUMP => Deoxyuridine. dUMP + H2O <=> Deoxyuridine + Orthophosphate (R02102, EC 3.1.3.5). Catalysed by 5'/3'-nucleotidase: surE.
dTMP => Thymidine. dTMP + H2O <=> Thymidine + Orthophosphate (R01569, EC 3.1.3.5). Catalysed by 5'/3'-nucleotidase: surE.
dTTP => dTMP. dTTP + H2O <=> dTMP + Diphosphate (R11323, EC 3.6.1.-). Catalysed by nucleoside triphosphate pyrophosphatase: G9Q38_12535.
Ureidoacrylate => Aminoacrylate + Carbamate. Ureidoacrylate + H2O <=> Aminoacrylate + Carbamate (R09980, EC 3.5.1.110). Catalysed by ureidoacrylate peracid hydrolase: G9Q38_00375, G9Q38_00435, G9Q38_02625, G9Q38_02655, G9Q38_02990.
UTP => UMP. UTP + H2O <=> UMP + Diphosphate (R00662, EC 3.6.1.-). Catalysed by nucleoside triphosphate pyrophosphatase: G9Q38_12535.
CTP => CMP. CTP + H2O <=> CMP + Diphosphate (R00515, EC 3.6.1.-). Catalysed by nucleoside triphosphate pyrophosphatase: G9Q38_12535.
Cytosine => Uracil. Cytosine + H2O <=> Uracil + Ammonia (R00974, EC 3.5.4.1). Catalysed by cytosine/creatinine deaminase: G9Q38_08435.
CMP => Cytidine. CMP + H2O <=> Cytidine + Orthophosphate (R00511, EC 3.1.3.5). Catalysed by 5'/3'-nucleotidase: surE.
CMP <=> CDP. ATP + CMP <=> ADP + CDP (R00512, EC 2.7.4.25). Catalysed by CMP/dCMP kinase: G9Q38_09010.
dCMP => Deoxycytidine. dCMP + H2O <=> Deoxycytidine + Orthophosphate (R01664, EC 3.1.3.5). Catalysed by 5'/3'-nucleotidase: surE.
dCMP <=> dCDP. ATP + dCMP <=> ADP + dCDP (R01665, EC 2.7.4.25). Catalysed by CMP/dCMP kinase: G9Q38_09010.
2'-Deoxy-5-hydroxymethylcytidine-5'-diphosphate => 2'-Deoxy-5-hydroxymethylcytidine-5'-triphosphate. 2'-Deoxy-5-hydroxymethylcytidine-5'-diphosphate + ATP <=> 2'-Deoxy-5-hydroxymethylcytidine-5'-triphosphate + ADP (R00139, EC 2.7.4.6). Catalysed by nucleoside-diphosphate kinase: ndk.
dCTP => dUTP. dCTP + H2O <=> dUTP + Ammonia (R02325, EC 3.5.4.13). Catalysed by dCTP deaminase: G9Q38_14580.
5-Methylcytosine => Thymine. 5-Methylcytosine + H2O <=> Thymine + Ammonia (R01411, EC 3.5.4.1). Catalysed by cytosine/creatinine deaminase: G9Q38_08435.
3'-UMP => Uridine. 3'-UMP + H2O <=> Uridine + Orthophosphate (R01877, EC 3.1.3.6). Catalysed by 5'/3'-nucleotidase: surE.
3'-CMP => Cytidine. 3'-CMP + H2O <=> Cytidine + Orthophosphate (R02370, EC 3.1.3.6). Catalysed by 5'/3'-nucleotidase: surE.

## Compounds on the reference map, across all species
UDP; DNA; RNA; CMP; CTP; L-Glutamine; UTP; Urea; beta-Alanine; UMP; Uracil; CDP; 5-Phospho-alpha-D-ribose 1-diphosphate; Carbamoyl phosphate; Thymine; Thymidine; 3-Oxopropanoate; dCMP; Orotate; Uridine; (S)-Dihydroorotate; dTDP; dTMP; dUMP; Cytosine; Malonate; 5,6-Dihydrouracil; N-Carbamoyl-L-aspartate; dCTP; dTTP; dUTP; Cytidine; Deoxyuridine; 2-Deoxy-D-ribose 1-phosphate; dCDP; Barbiturate; Deoxycytidine; 3',5'-Cyclic CMP; 3-Hydroxypropanoate; Orotidine 5'-phosphate; Pseudouridine 5'-phosphate; (R)-3-Amino-2-methylpropanoate; dUDP; 3'-UMP; Carbamate; Pseudouridine; Methylmalonate; 2',3'-Cyclic CMP; 2',3'-Cyclic UMP; 5-Methylcytosine; 3-Ureidopropionate; 5-Hydroxymethyldeoxycytidylate; 5-Methylbarbiturate; 3'-CMP; P1,P4-Bis(5'-uridyl) tetraphosphate; 2'-Deoxy-5-hydroxymethylcytidine-5'-diphosphate; 2'-Deoxy-5-hydroxymethylcytidine-5'-triphosphate; 3-Oxo-3-ureidopropanoate; (Z)-3-Ureidoacrylate peracid; (Z)-3-Peroxyaminoacrylate; Aminoacrylate; Ureidoacrylate; 3-Oxo-3-ureidoisobutyrate; (R)-5,6-Dihydrothymine; (R)-3-Ureidoisobutyrate; 3',5'-Cyclic UMP

This pathway is Pyrimidine metabolism - Neopusillimonas aestuarii.
KEGG pathway pud00240
Class: Metabolism > Nucleotide metabolism

## Modules complete in this genome
Pyrimidine ribonucleotide biosynthesis, UMP => UDP/UTP,CDP/CTP (M00052)
Deoxyribonucleotide biosynthesis, ADP/GDP/CDP/UDP => dATP/dGTP/dCTP/dUTP (M00053)
Pyrimidine deoxyribonucleotide biosynthesis, UDP => dTTP (M00938)

## Related pathways
Pentose phosphate pathway; Arginine biosynthesis; Alanine, aspartate and glutamate metabolism; Valine, leucine and isoleucine degradation; beta-Alanine metabolism
